Tetrahydrofolate interconversion in Mucor circinelloides 1006PhL

Class: One-carbon metabolism. Proteins placed by automatic annotation (unreviewed entries).

Member: glycine hydroxymethyltransferase (EC 2.1.2.1). Genes: HMPREF1544_02022 (S2JRJ4), HMPREF1544_10053 (S2JTU6)
  (6R)-5,10-methylene-5,6,7,8-tetrahydrofolate + glycine + H2O = (6S)-5,6,7,8-tetrahydrofolate + L-serine [RHEA:15481]
Other members. Genes: HMPREF1544_09551 (S2J0V7), HMPREF1544_02017 (S2JRI9), HMPREF1544_07667 (S2JSB2), HMPREF1544_00023 (S2JSN2), HMPREF1544_00476 (S2JWD4)
